A KEGG organism pathway
Organism: Hydrogenobacter thermophilus (Prokaryotes > Bacteria > Aquificota > Hydrogenobacter)
Derived from the reference map by orthology, which does not show that the pathway is active here.

Reaction sequence 1:
Step 1: beta-D-Glucose 6-phosphate => D-Glucono-1,5-lactone 6-phosphate. beta-D-Glucose 6-phosphate + NADP+ <=> D-Glucono-1,5-lactone 6-phosphate + NADPH + H+ (R02736, EC 1.1.1.363, 1.1.1.49). Catalysed by glucose-6-phosphate 1-dehydrogenase: Hydth_0377. Alternatively: beta-D-Glucose 6-phosphate + NAD+ <=> D-Glucono-1,5-lactone 6-phosphate + NADH + H+ (R10907, EC 1.1.1.363). Catalysed by glucose-6-phosphate 1-dehydrogenase: Hydth_0377.
Step 2: D-Glucono-1,5-lactone 6-phosphate => 6-Phospho-D-gluconate. D-Glucono-1,5-lactone 6-phosphate + H2O <=> 6-Phospho-D-gluconate (R02035, EC 3.1.1.31). Catalysed by 6-phosphogluconolactonase: Hydth_0376.
Step 3: 6-Phospho-D-gluconate => D-Ribulose 5-phosphate. 6-Phospho-D-gluconate + NADP+ <=> D-Ribulose 5-phosphate + CO2 + NADPH + H+ (R01528, EC 1.1.1.44). Catalysed by 6-phosphogluconate dehydrogenase: Hydth_0378. Alternatively: 6-Phospho-D-gluconate + NAD+ <=> D-Ribulose 5-phosphate + CO2 + NADH + H+ (R10221, EC 1.1.1.343). Catalysed by 6-phosphogluconate dehydrogenase: Hydth_0378.
Step 4: D-Ribulose 5-phosphate <=> D-Xylulose 5-phosphate (R01529, EC 5.1.3.1). Catalysed by ribulose-phosphate 3-epimerase: Hydth_0227.
Step 5: From the product of step 3: D-Ribulose 5-phosphate <=> D-Ribose 5-phosphate. D-Ribose 5-phosphate <=> D-Ribulose 5-phosphate (R01056, EC 5.3.1.6). Catalysed by ribose 5-phosphate isomerase B: Hydth_0868.
Step 6: D-Ribose 5-phosphate + D-Xylulose 5-phosphate <=> Sedoheptulose 7-phosphate + D-Glyceraldehyde 3-phosphate. Sedoheptulose 7-phosphate + D-Glyceraldehyde 3-phosphate <=> D-Ribose 5-phosphate + D-Xylulose 5-phosphate (R01641, EC 2.2.1.1). Catalysed by transketolase: Hydth_0118.
Step 7: Sedoheptulose 7-phosphate + D-Glyceraldehyde 3-phosphate <=> D-Erythrose 4-phosphate + D-Fructose 6-phosphate (R08575, EC 2.2.1.2). Catalysed by transaldolase: Hydth_1554.
Step 8: D-Erythrose 4-phosphate + D-Xylulose 5-phosphate <=> D-Fructose 6-phosphate + D-Glyceraldehyde 3-phosphate. D-Fructose 6-phosphate + D-Glyceraldehyde 3-phosphate <=> D-Erythrose 4-phosphate + D-Xylulose 5-phosphate (R01067, EC 2.2.1.1). Catalysed by transketolase: Hydth_0118.
Step 9: D-Fructose 6-phosphate <=> alpha-D-Glucose 6-phosphate. alpha-D-Glucose 6-phosphate <=> D-Fructose 6-phosphate (R13199, EC 5.3.1.9). Catalysed by glucose/mannose-6-phosphate isomerase: Hydth_1659.
Step 10: alpha-D-Glucose 6-phosphate <=> beta-D-Glucose 6-phosphate (R02739, EC 5.3.1.9). Catalysed by glucose/mannose-6-phosphate isomerase: Hydth_1659.

Further reactions:
D-Fructose 1,6-bisphosphate <=> D-Glyceraldehyde 3-phosphate. D-Fructose 1,6-bisphosphate <=> Glycerone phosphate + D-Glyceraldehyde 3-phosphate (R01068, EC 4.1.2.13). Catalysed by fructose 1,6-bisphosphate aldolase/phosphatase: Hydth_0338; fructose-bisphosphate aldolase / 2-amino-3,7-dideoxy-D-threo-hept-6-ulosonate synthase: Hydth_0011.
D-Ribose 5-phosphate <=> 5-Phospho-alpha-D-ribose 1-diphosphate. ATP + D-Ribose 5-phosphate <=> AMP + 5-Phospho-alpha-D-ribose 1-diphosphate (R01049, EC 2.7.6.1). Catalysed by ribose-phosphate pyrophosphokinase: Hydth_0115.
D-Glyceraldehyde => D-Glycerate. D-Glyceraldehyde + H2O + Oxidized ferredoxin <=> D-Glycerate + H+ + Reduced ferredoxin (R08571, EC 1.2.7.5). Catalysed by aldehyde:ferredoxin oxidoreductase: Hydth_1124.
D-Xylulose 5-phosphate => D-Glyceraldehyde 3-phosphate. D-Xylulose 5-phosphate + Orthophosphate <=> Acetyl phosphate + D-Glyceraldehyde 3-phosphate + H2O (R01621, EC 4.1.2.9). Catalysed by xylulose-5-phosphate/fructose-6-phosphate phosphoketolase: Hydth_0625.
D-Fructose 1,6-bisphosphate => D-Fructose 6-phosphate. D-Fructose 1,6-bisphosphate + H2O <=> D-Fructose 6-phosphate + Orthophosphate (R00762, EC 3.1.3.11). Catalysed by fructose 1,6-bisphosphate aldolase/phosphatase: Hydth_0338.
alpha-D-Glucose 6-phosphate <=> beta-D-Fructose 6-phosphate (R02740, EC 5.3.1.9). Catalysed by glucose/mannose-6-phosphate isomerase: Hydth_1659.
2-Deoxy-D-ribose 5-phosphate <=> D-Glyceraldehyde 3-phosphate. 2-Deoxy-D-ribose 5-phosphate <=> D-Glyceraldehyde 3-phosphate + Acetaldehyde (R01066, EC 4.1.2.4). Catalysed by deoxyribose-phosphate aldolase: Hydth_0811.

This pathway is Pentose phosphate pathway - Hydrogenobacter thermophilus.
KEGG pathway hte00030
Class: Metabolism > Carbohydrate metabolism

The pentose phosphate pathway is a process of glucose turnover that produces NADPH as reducing equivalents and pentoses as essential parts of nucleotides. There are two different phases in the pathway. One is irreversible oxidative phase in which glucose-6P is converted to ribulose-5P by oxidative decarboxylation, and NADPH is generated. The other is reversible non-oxidative phase in which phosphorylated sugars are interconverted to generate xylulose-5P, ribulose-5P, and ribose-5P. Phosphoribosyl pyrophosphate (PRPP) formed from ribose-5P is an activated compound used in the biosynthesis of histidine and purine/pyrimidine nucleotides. This pathway map also shows the Entner-Doudoroff pathway where 6-P-gluconate is dehydrated and then cleaved into pyruvate and glyceraldehyde-3P.

Modules complete in this genome:
Pentose phosphate pathway (Pentose phosphate cycle) (M00004)
PRPP biosynthesis, ribose-5P => PRPP (M00005)
Pentose phosphate pathway, oxidative phase, glucose-6P => ribulose-5P (M00006)
Pentose phosphate pathway, non-oxidative phase, fructose-6P => ribose-5P (M00007)
